AGORA2 Acidaminococcus massiliensis Marseille P2828: genome-scale metabolic model of Acidaminococcus massiliensis Marseille P2828 (version 2.01)
AGORA2 reconstructs the metabolism of human-associated microbes: drafts from KBase/ModelSEED refined with the DEMETER pipeline (Heinken et al. 2023, PMID 36658342).

The model has 1018 reactions, 984 metabolites and 526 genes. Metabolites by compartment: cytosol 772, extracellular space 106, periplasm 106.

Subsystems (reactions, genes):
- Transport, periplasmatic: 217, 0
- Exchange/demand reaction: 114, 104
- Fatty acid synthesis: 63, 14
- Glycerophospholipid metabolism: 52, 9
- Nucleotide interconversion: 43, 26
- Cell wall biosynthesis: 32, 20
- Lipopolysaccharide biosynthesis: 30, 17
- Folate metabolism: 23, 15
- Glycolysis/gluconeogenesis: 22, 19
- Pyrimidine synthesis: 19, 11
- Pyruvate metabolism: 18, 21
- Methionine and cysteine metabolism: 18, 22
- Peptide metabolism: 18, 2
- Valine, leucine, and isoleucine metabolism: 17, 13
- NAD metabolism: 17, 13
- Ubiquinone and other terpenoid-quinone biosynthesis: 16, 0
- Citric acid cycle: 14, 20
- Terpenoid backbone biosynthesis: 14, 6
- Aminosugar metabolism: 13, 12
- Glycine, serine, alanine, and threonine metabolism: 13, 19
- Histidine metabolism: 13, 18
- Phenylalanine metabolism: 13, 18
- Butanoate metabolism: 12, 7
- Arginine and proline metabolism: 12, 12
- Purine synthesis: 12, 11
- Pyrimidine catabolism: 12, 10
- Pentose phosphate pathway: 12, 11
- Tryptophan metabolism: 10, 12
- Vitamin B2 metabolism: 10, 8
- Lysine metabolism: 9, 11
- Fatty acid oxidation: 9, 5
- Vitamin B12 metabolism: 9, 2
- Glyoxylate and dicarboxylate metabolism: 9, 8
- CoA synthesis: 8, 5
- Urea cycle: 7, 12
- Alanine and aspartate metabolism: 7, 12
- Glutamate metabolism: 7, 9
- Thiamine metabolism: 7, 5
- Vitamin B6 metabolism: 5, 5
- Biotin metabolism: 5, 3
- Reactions with no subsystem: 5, 1
- Glutathione metabolism: 4, 4
- Propanoate metabolism: 4, 7
- Nucleotide salvage pathway: 4, 4
- Tyrosine metabolism: 4, 9
- Purine catabolism: 4, 8
- Pentose and glucuronate interconversions: 3, 3
- Cholesterol metabolism: 3, 2
- Fructose and mannose metabolism: 3, 3
- Unassigned: 3, 3
- Transport, extracellular: 2, 2
- Nucleotide sugar metabolism: 2, 2
- Galactose metabolism: 2, 3
- tRNA Charging: 2, 3
- Heme synthesis: 2, 2
- Aminobenzoate degradation: 1, 1
- Benzoate degradation: 1, 2
- Tetrahydrobiopterin metabolism: 1, 1
- Miscellaneous: 1, 0
- Nitrogen metabolism: 1, 1
- Squalene and cholesterol synthesis: 1, 1
- Oxidative phosphorylation: 1, 1
- ROS detoxification: 1, 1
- Sulfur metabolism: 1, 2
- CoA catabolism: 1, 1